Lipid metabolism > phytosterol biosynthesis > phytosterol homeostasis
Cenchrus purpureus, MapMan bin assignment (PLAZA 5.0)

Identifier: 5.5.5
Parent bin: Lipid metabolism > phytosterol biosynthesis
Child terms with annotated genes: Lipid metabolism > phytosterol biosynthesis > phytosterol homeostasis > regulatory protein (HISE1) (2)

Lipid metabolism > phytosterol biosynthesis > phytosterol homeostasis > regulatory protein (HISE1) (2):
- GWHGAORA019077
- GWHGAORA051526
